Protein modification > phosphorylation > protein serine/threonine phosphatase superfamily > PPP Fe-Zn-dependent phosphatase families > PP6-class phosphatase
Dioscorea dumetorum, MapMan bin assignment (PLAZA 5.0)

Identifier: 18.4.25.1.5
Parent bin: Protein modification > phosphorylation > protein serine/threonine phosphatase superfamily > PPP Fe-Zn-dependent phosphatase families

Genes assigned to this bin (2):
- DDU440G0022
- DDU544G0085
